485880.11 (emmamglass/ProbioticsAndWomensHealth): C5-Branched dibasic acid metabolism
Organism: Pseudomonas kurunegalensis
3 reactions and 5 genes.
The model file names no subsystems; reactions are grouped by the subsystem or pathway that their identifiers have in BiGG, VMH, KEGG or MetaCyc, so a group may be only a fragment of its pathway.
Identifiers like bpla:bpln_1g14520 are KEGG genes, often of other species, which seem to stand in for this genome's matching genes.

1. Succinyl-CoA:citramalate CoA-transferase (rxn02258_c), EC 2.8.3.7
   Succinyl-CoA + S-Citramalate <=> L-Citramalyl-CoA + Succinate  (cytosol)
   Genes: bpla:bpln_1g14520 or cau:Caur_0178

2. Succinyl-CoA:citramalate CoA-transferase (rxn01734_c), EC 2.8.3.20, 2.8.3.7
   Itaconate + Succinyl-CoA <=> Itaconyl-CoA + Succinate  (cytosol)
   Genes: bpla:bpln_1g14520 or spyg:YGS_C1P3030

3. Itaconate--CoA ligase (ADP-forming) (rxn30152_c), EC 6.2.1.5
   ATP + CoA + Itaconate <=> ADP + Phosphate + Itaconyl-CoA  (cytosol)
   Genes: ppu:PP_4185 or ppu:PP_4186